Organism: Thauera linaloolentis 47Lol = DSM 12138. Proteins placed by automatic annotation (unreviewed entries).

Sub-pathway: CO(2) and NH(3) from urea (urease route)
Step 1 of 1: urease (EC 3.5.1.5). Genes: ureB (C666_17720, N6XR67), ureA (C666_17715, N6XY66), ureC (C666_17725, N6YPB0)
  urea + 2 H2O + H(+) = hydrogencarbonate + 2 NH4(+) [RHEA:20557]

Pathway: urea degradation (nitrogen metabolism) in Thauera linaloolentis 47Lol = DSM 12138.
